Organism: Arabidopsis thaliana
Source: MapMan bin assignment (MapMan store resource 532)

Genes assigned to this bin (2):
- HY5
- HYH (HY5-homolog)

MapMan bin: RNA biosynthesis > transcriptional regulation > bZIP  transcription factor superfamily > transcription factor (HY5)
Identifier: 15.5.4.3
Parent bin: RNA biosynthesis > transcriptional regulation > bZIP  transcription factor superfamily
